Protein modification > glycosylation > N-linked glycosylation > DPMS dolichol-phosphate-mannose synthase complex
Lupinus albus, MapMan bin assignment (PLAZA 5.0)

Identifier: 18.1.1.2
Parent bin: Protein modification > glycosylation > N-linked glycosylation
Child terms with annotated genes: Protein modification > glycosylation > N-linked glycosylation > DPMS dolichol-phosphate-mannose synthase complex > catalytic component DPMS1 (2); Protein modification > glycosylation > N-linked glycosylation > DPMS dolichol-phosphate-mannose synthase complex > membrane-anchor component DPMS2 (1); Protein modification > glycosylation > N-linked glycosylation > DPMS dolichol-phosphate-mannose synthase complex > membrane-anchor component DPMS3 (1)

Protein modification > glycosylation > N-linked glycosylation > DPMS dolichol-phosphate-mannose synthase complex > catalytic component DPMS1 (2):
Lalb_Chr05g0218721, Lalb_Chr16g0384201

Protein modification > glycosylation > N-linked glycosylation > DPMS dolichol-phosphate-mannose synthase complex > membrane-anchor component DPMS2 (1):
- Lalb_Chr05g0225791

Protein modification > glycosylation > N-linked glycosylation > DPMS dolichol-phosphate-mannose synthase complex > membrane-anchor component DPMS3 (1):
Lalb_Chr03g0041481
